MapMan bin: Photosynthesis > photophosphorylation > chlororespiration > NADH dehydrogenase-like (NDH) complex > assembly and maintenance
Species: Triticum aestivum
Database: MapMan bin assignment (PLAZA 5.0)
Identifier: 1.1.8.1.6
Parent bin: Photosynthesis > photophosphorylation > chlororespiration > NADH dehydrogenase-like (NDH) complex
Child terms with annotated genes: Photosynthesis > photophosphorylation > chlororespiration > NADH dehydrogenase-like (NDH) complex > assembly and maintenance > ndhA-specific mRNA splicing factor (3); Photosynthesis > photophosphorylation > chlororespiration > NADH dehydrogenase-like (NDH) complex > assembly and maintenance > assembly factor (CRR9) (1); Photosynthesis > photophosphorylation > chlororespiration > NADH dehydrogenase-like (NDH) complex > assembly and maintenance > assembly factor (PQL3) (3); Photosynthesis > photophosphorylation > chlororespiration > NADH dehydrogenase-like (NDH) complex > assembly and maintenance > Cpn60 chaperonin heterodimer (20); Photosynthesis > photophosphorylation > chlororespiration > NADH dehydrogenase-like (NDH) complex > assembly and maintenance > assembly factor (CRR1) (3); Photosynthesis > photophosphorylation > chlororespiration > NADH dehydrogenase-like (NDH) complex > assembly and maintenance > assembly factor (CRR3) (3); Photosynthesis > photophosphorylation > chlororespiration > NADH dehydrogenase-like (NDH) complex > assembly and maintenance > assembly factor (CRR6) (2); Photosynthesis > photophosphorylation > chlororespiration > NADH dehydrogenase-like (NDH) complex > assembly and maintenance > assembly factor (CRR7) (1); Photosynthesis > photophosphorylation > chlororespiration > NADH dehydrogenase-like (NDH) complex > assembly and maintenance > assembly factor (NDF5) (3); Photosynthesis > photophosphorylation > chlororespiration > NADH dehydrogenase-like (NDH) complex > assembly and maintenance > assembly factor (CRR41) (3); Photosynthesis > photophosphorylation > chlororespiration > NADH dehydrogenase-like (NDH) complex > assembly and maintenance > assembly factor (CRR42) (2)

Photosynthesis > photophosphorylation > chlororespiration > NADH dehydrogenase-like (NDH) complex > assembly and maintenance > ndhA-specific mRNA splicing factor (3):
LOC123136656 TraesCS6A03G0397500 LOC123144154

Photosynthesis > photophosphorylation > chlororespiration > NADH dehydrogenase-like (NDH) complex > assembly and maintenance > assembly factor (CRR9) (1):
- TraesCS2D03G1186000

Photosynthesis > photophosphorylation > chlororespiration > NADH dehydrogenase-like (NDH) complex > assembly and maintenance > assembly factor (PQL3) (3):
- LOC123046084 (psbQ-like protein 3, chloroplastic)
- LOC123189862 (psbQ-like protein 3, chloroplastic)
- LOC123053965 (psbQ-like protein 3, chloroplastic)

Photosynthesis > photophosphorylation > chlororespiration > NADH dehydrogenase-like (NDH) complex > assembly and maintenance > Cpn60 chaperonin heterodimer (20):
LOC123051176 LOC123114473 LOC123130010 LOC123189311 LOC123123902 LOC123133243 LOC123104849 LOC123122656 LOC123087457 LOC123135383 LOC123142923 TraesCS2D03G0714700 LOC123131576 LOC123088383 LOC123135384 LOC123143086 LOC123166916 LOC123045560 LOC123113127 LOC123146945

Photosynthesis > photophosphorylation > chlororespiration > NADH dehydrogenase-like (NDH) complex > assembly and maintenance > assembly factor (CRR1) (3):
LOC123093833 LOC123099055 LOC123106003

Photosynthesis > photophosphorylation > chlororespiration > NADH dehydrogenase-like (NDH) complex > assembly and maintenance > assembly factor (CRR3) (3):
LOC123111667, LOC123121163, LOC123103463

Photosynthesis > photophosphorylation > chlororespiration > NADH dehydrogenase-like (NDH) complex > assembly and maintenance > assembly factor (CRR6) (2):
- LOC123133405 (protein CHLORORESPIRATORY REDUCTION 6, chloroplastic)
- LOC123131785 (protein CHLORORESPIRATORY REDUCTION 6, chloroplastic)

Photosynthesis > photophosphorylation > chlororespiration > NADH dehydrogenase-like (NDH) complex > assembly and maintenance > assembly factor (CRR7) (1):
TraesCS3B03G0849500

Photosynthesis > photophosphorylation > chlororespiration > NADH dehydrogenase-like (NDH) complex > assembly and maintenance > assembly factor (NDF5) (3):
LOC123105015, LOC123113307, LOC123122820

Photosynthesis > photophosphorylation > chlororespiration > NADH dehydrogenase-like (NDH) complex > assembly and maintenance > assembly factor (CRR41) (3):
- LOC123061895 (uncharacterized LOC123061895)
- LOC123070585 (uncharacterized LOC123070585)
- LOC123078990 (uncharacterized LOC123078990)

Photosynthesis > photophosphorylation > chlororespiration > NADH dehydrogenase-like (NDH) complex > assembly and maintenance > assembly factor (CRR42) (2):
LOC123153377, LOC123165980
